# Fructose and mannose metabolism - Pseudoxanthomonas sp. SE1
KEGG pathway psse00051
Organism: Pseudoxanthomonas sp. SE1 (Prokaryotes > Bacteria > other Gammaproteobacteria > Pseudoxanthomonas)
Projected from a reference pathway through KEGG orthologs, so not all of it need apply to this organism.
Only part of this genome's gene assignments is listed here.
Class: Metabolism > Carbohydrate metabolism

GDP-Man biosynthesis, Fru-6P => GDP-Man (module M01000, complete in this genome)
(1) D-Fructose 6-phosphate <=> D-Mannose 6-phosphate. D-Mannose 6-phosphate <=> D-Fructose 6-phosphate (R00772, EC 5.3.1.8). Catalysed by mannose-1-phosphate guanylyltransferase / mannose-6-phosphate isomerase: OY559_04530.
(2) D-Mannose 6-phosphate <=> D-Mannose 1-phosphate (R01818, EC 5.4.2.8). Catalysed by phosphomannomutase / phosphoglucomutase: OY559_01925.
(3) D-Mannose 1-phosphate => GDP-mannose. GTP + D-Mannose 1-phosphate <=> Diphosphate + GDP-mannose (R00885, EC 2.7.7.13). Catalysed by mannose-1-phosphate guanylyltransferase / mannose-6-phosphate isomerase: OY559_04530.

Further reactions
D-Fructose => D-Fructose 6-phosphate. ATP + D-Fructose <=> ADP + D-Fructose 6-phosphate (R00760, EC 2.7.1.4). Catalysed by fructokinase: OY559_17505.
D-Fructose 6-phosphate => D-Fructose 1,6-bisphosphate. ATP + D-Fructose 6-phosphate <=> ADP + D-Fructose 1,6-bisphosphate (R00756, EC 2.7.1.11). Catalysed by ATP-dependent phosphofructokinase / diphosphate-dependent phosphofructokinase: OY559_16615.
D-Fructose 1,6-bisphosphate => D-Fructose 6-phosphate. D-Fructose 1,6-bisphosphate + H2O <=> D-Fructose 6-phosphate + Orthophosphate (R00762, EC 3.1.3.11). Catalysed by fructose-1,6-bisphosphatase I: OY559_00095.
D-Fructose 6-phosphate <=> D-Fructose 1,6-bisphosphate. Diphosphate + D-Fructose 6-phosphate <=> Orthophosphate + D-Fructose 1,6-bisphosphate (R00764, EC 2.7.1.90). Catalysed by ATP-dependent phosphofructokinase / diphosphate-dependent phosphofructokinase: OY559_16615.
D-Fructose 1,6-bisphosphate <=> D-Glyceraldehyde 3-phosphate. D-Fructose 1,6-bisphosphate <=> Glycerone phosphate + D-Glyceraldehyde 3-phosphate (R01068, EC 4.1.2.13). Catalysed by fructose-bisphosphate aldolase, class I: OY559_16160.
D-Glyceraldehyde 3-phosphate <=> Glycerone phosphate (R01015, EC 5.3.1.1). Catalysed by triosephosphate isomerase (TIM): tpiA (OY559_12690).
D-Fructose 1-phosphate <=> Glycerone phosphate + D-Glyceraldehyde (R02568, EC 4.1.2.13). Catalysed by fructose-bisphosphate aldolase, class I: OY559_16160.
D-Mannose => D-Mannose 6-phosphate. Protein N(pi)-phospho-L-histidine + D-Mannose <=> Protein histidine + D-Mannose 6-phosphate (R02630, EC 2.7.1.191). Catalysed by mannose PTS system EIIA component: OY559_04405.
alpha-D-Glucose <=> D-Fructose (R00878, EC 5.3.1.5). Catalysed by xylose isomerase: xylA (OY559_09735), xylA (OY559_17805).
L-Fucose => L-Fucono-1,5-lactone. L-Fucose + NAD+ <=> L-Fucono-1,5-lactone + NADH + H+ (R08926, EC 1.1.1.122). Catalysed by D-threo-aldose 1-dehydrogenase: OY559_14240.

Modules complete in this genome
GDP-Man biosynthesis, Fru-6P => GDP-Man (M01000)
